Ctdsp2
Organism: Rattus norvegicus (translated from human by orthology)
Modification: phosphorylation
Evidence: text mining, prediction, high-throughput screens or automatic expansion of pathway diagrams; not curated as such by hand; the effect may be indirect

Proteins and sites reported downstream:
Smad1: Ser466 [NCI-PID; PMID 17085434]; Ser468 [NCI-PID; PMID 17085434]
Smad2: Thr8 [NCI-PID; PMID 17035229]
Smad3: Thr179 [NCI-PID; PMID 17035229]